DNA replication in Amycolatopsis keratiniphila

Class: Genetic information processing. Proteins placed by automatic annotation (unreviewed entries).

Member: ribonucleoside-diphosphate reductase (EC 1.17.4.1). Genes: nrdB (AORI_2851, R4T385), nrdA (AORI_2852, R4T466)
  a 2'-deoxyribonucleoside 5'-diphosphate + [thioredoxin]-disulfide + H2O = a ribonucleoside 5'-diphosphate + [thioredoxin]-dithiol [RHEA:23252]
